EMBL GEMs Pseudomonas pelagia CL AP6: Nitrogen metabolism
Organism: Pseudomonas pelagia CL AP6
7 reactions and 7 genes.
The model file names no subsystems; reactions are grouped by the subsystem or pathway that their identifiers have in BiGG, VMH, KEGG or MetaCyc, so a group may be only a fragment of its pathway.

1. Allantoinase, EC 3.5.2.5
   Allantoin + H2O → Allantoate + H+  (cytosol)
   Genes: WP_022962014.1 or WP_022962664.1 or WP_022963453.1

2. Carbamate kinase, EC 2.7.2.2
   ATP + CO2 + Ammonium ⇌ ADP + Carbamoyl phosphate + 2 H+  (cytosol)
   Genes: WP_022961015.1

3. Cyanate aminohydrolase, EC 4.2.1.104
   Cyanate + 3 H+ + Bicarbonate → 2 CO2 + Ammonium  (cytosol)

4. GLYCL 2, EC 2.1.2.10
   CO2 + 5,10-Methylenetetrahydrofolate + NADH + Ammonium → Glycine + NAD+ + 5,6,7,8-Tetrahydrofolate  (cytosol)
   Genes: WP_022961700.1

5. Ferredoxin-nitrate reductase, EC 1.7.7.2
   2 H+ + Nitrate + 2 Reduced ferredoxin → H2O + Nitrite + 2 Oxidized ferredoxin  (cytosol)
   Genes: WP_022963114.1

6. Tyramine:oxygen oxidoreductase(deaminating)(flavin-containing) (periplasm), EC 1.4.99.4
   H2O + O2 + Tyramine → 4-Hydroxyphenylacetaldehyde + Hydrogen peroxide + Ammonium  (periplasm)

7. Ureidoglycolate hydrolase, EC 3.5.3.19
   2 H+ + H2O + (-)-Ureidoglycolate → CO2 + Glyoxylate + 2 Ammonium  (cytosol)
   Genes: WP_028614947.1